# tiaprofenic acid pharmacodynamics pathway

Organism: Heterocephalus glaber
Source: Rat Genome Database Pathway Ontology annotations
Evidence codes: ISO sequence orthology

Genes annotated directly: ISO from SMPDB (18):
- Gpx1 (glutathione peroxidase 1)
- Ephx2 (epoxide hydrolase 2)
- Ptgis (prostaglandin I2 synthase)
- Cyp2u1 (cytochrome P450 family 2 subfamily U member 1)
- Tbxas1 (thromboxane A synthase 1)
- Alox12b (arachidonate 12-lipoxygenase, 12R type)
- Ptgs2 (prostaglandin-endoperoxide synthase 2)
- Ltc4s (leukotriene C4 synthase)
- Jmjd7 (jumonji domain containing 7)
- Lta4h (leukotriene A4 hydrolase)
- Alox12 (arachidonate 12-lipoxygenase, 12S type)
- Alox5 (arachidonate 5-lipoxygenase)
- Prxl2b (peroxiredoxin like 2B)
- Ptges (prostaglandin E synthase)
- Ggt1 (gamma-glutamyltransferase 1)
- Ptgs1 (prostaglandin-endoperoxide synthase 1)
- Cyp2e1 (cytochrome P450 family 2 subfamily E member 1)
- Ptgds (prostaglandin D2 synthase)

Identifier: PW:0002516
Parent terms: is a tiaprofenic acid drug pathway
